Oryzalexin A-F biosynthesis

Organism: Citrus clementina
Source: Plant Reactome R-CCL-1119371; GO: diterpene phytoalexin biosynthetic process (GO:0051502)

Inferred computationally, by protein orthology, from the curated rice pathway; names of forms and residue numbers follow that pathway's proteins.

Parent pathway: Secondary metabolism

Steps:

1. ent-sandaracopimaradiene synthase
Inputs: ent-copalyl diphosphate
Outputs: ent-sandaracopimaradiene + PPi
Takes place in: plastid stroma
Catalyst: LOC18031903, carbon-oxygen lyase activity, acting on phosphates (EC 4.2.3)
Where:
  ent-copalyl diphosphate = 5beta,9alpha,10alpha-labda-8(20),13-dien-15-yl diphosphate
  ent-sandaracopimaradiene = ent-sandaracopimara-8(14),15-diene

Participating genes (1): LOC18031903